A KEGG organism pathway
Organism: Ornithinimicrobium pratense (Prokaryotes > Bacteria > Actinomycetota > Ornithinimicrobium)
Projected from a reference pathway through KEGG orthologs, so not all of it need apply to this organism.

## Reaction sequence 1
(1) 3-Phospho-D-glycerate => 3-Phosphonooxypyruvate. 3-Phospho-D-glycerate + NAD+ <=> 3-Phosphonooxypyruvate + NADH + H+ (R01513, EC 1.1.1.95). Catalysed by D-3-phosphoglycerate dehydrogenase / 2-oxoglutarate reductase: FY030_09575, FY030_14490.
(2) 3-Phosphonooxypyruvate => O-Phospho-L-serine. O-Phospho-L-serine + 2-Oxoglutarate <=> 3-Phosphonooxypyruvate + L-Glutamate (R04173, EC 2.6.1.52). Catalysed by phosphoserine aminotransferase: serC (FY030_09570).
(3) O-Phospho-L-serine => L-Serine. O-Phospho-L-serine + H2O <=> L-Serine + Orthophosphate (R00582, EC 3.1.3.3). Catalysed by phosphoserine phosphatase: serB (FY030_09855).

## Reaction sequence 2 (genes listed for only part of it)
(1) Glycine => L-Serine. 5,10-Methylenetetrahydrofolate + Glycine + H2O <=> Tetrahydrofolate + L-Serine (R00945, EC 2.1.2.1). Catalysed by glycine hydroxymethyltransferase: FY030_02990.
(2) L-Serine => Hydroxypyruvate. L-Serine + Glyoxylate <=> Hydroxypyruvate + Glycine (R00588, EC 2.6.1.45). Catalysed by alanine-glyoxylate transaminase / serine-glyoxylate transaminase / serine-pyruvate transaminase: FY030_07005.
(3) Hydroxypyruvate => D-Glycerate. Reaction R01388. No gene is listed for this step.
(4) D-Glycerate => 2-Phospho-D-glycerate. Reaction R08572. No gene is listed for this step.
(5) 2-Phospho-D-glycerate <=> Phosphoenolpyruvate. 2-Phospho-D-glycerate <=> Phosphoenolpyruvate + H2O (R00658, EC 4.2.1.11). Catalysed by enolase 1/2/3: FY030_02535.
(6) Phosphoenolpyruvate => Oxaloacetate. Orthophosphate + Oxaloacetate <=> H2O + Phosphoenolpyruvate + CO2 (R00345, EC 4.1.1.31). Catalysed by phosphoenolpyruvate carboxylase: FY030_03870, FY030_10205.
(7) Oxaloacetate => (S)-Malate. (S)-Malate + NAD+ <=> Oxaloacetate + NADH + H+ (R00342, EC 1.1.1.37). Catalysed by malate dehydrogenase: FY030_10785.
(8) (S)-Malate => L-Malyl-CoA. Reaction R01256. No gene is listed for this step.
(9) L-Malyl-CoA => Glyoxylate. Reaction R00473. No gene is listed for this step.
(10) Glyoxylate => Glycine. Reaction R00588 (FY030_07005), as in step 2 of reaction sequence 2.

## Reaction sequence 3 (genes listed for only part of it)
(1) D-Ribulose 5-phosphate + Formaldehyde => D-arabino-Hex-3-ulose 6-phosphate. Reaction R05338. No gene is listed for this step.
(2) D-arabino-Hex-3-ulose 6-phosphate => D-Fructose 6-phosphate. Reaction R05339. No gene is listed for this step.
(3) D-Fructose 6-phosphate => D-Fructose 1,6-bisphosphate. ATP + D-Fructose 6-phosphate <=> ADP + D-Fructose 1,6-bisphosphate (R00756, EC 2.7.1.11). Catalysed by 6-phosphofructokinase 1: FY030_11780; ATP-dependent phosphofructokinase / diphosphate-dependent phosphofructokinase: FY030_15075, FY030_15835.
(4) D-Fructose 1,6-bisphosphate <=> D-Glyceraldehyde 3-phosphate. D-Fructose 1,6-bisphosphate <=> Glycerone phosphate + D-Glyceraldehyde 3-phosphate (R01068, EC 4.1.2.13). Catalysed by fructose-bisphosphate aldolase, class II: fbaA (FY030_01360).

## Further reactions
  5,10-Methylenetetrahydromethanopterin => 5-Methyl-5,6,7,8-tetrahydromethanopterin. 5,10-Methylenetetrahydromethanopterin + Reduced coenzyme F420 <=> 5-Methyl-5,6,7,8-tetrahydromethanopterin + Coenzyme F420 (R04464, EC 1.5.98.2). Catalysed by 5,10-methylenetetrahydromethanopterin reductase: FY030_06825.
  Acetate <=> Acetyl phosphate. ATP + Acetate <=> ADP + Acetyl phosphate (R00315, EC 2.7.2.1). Catalysed by acetate kinase: FY030_07235.
  Acetyl phosphate <=> Acetyl-CoA. Acetyl-CoA + Orthophosphate <=> CoA + Acetyl phosphate (R00230, EC 2.3.1.8). Catalysed by phosphate acetyltransferase: FY030_07240.
  Acetate <=> Acetyl-CoA. ATP + Acetate + CoA <=> AMP + Diphosphate + Acetyl-CoA (R00235, EC 6.2.1.1). Catalysed by acetyl-CoA synthetase: FY030_06925, acs (FY030_15280).
  (2S)-2-Phospholactate => (2S)-Lactyl-2-diphospho-5'-guanosine. (2S)-2-Phospholactate + GTP <=> (2S)-Lactyl-2-diphospho-5'-guanosine + Diphosphate (R09397, EC 2.7.7.68). Catalysed by 2-phospho-L-lactate/phosphoenolpyruvate guanylyltransferase: cofC (FY030_10045).
  (2S)-Lactyl-2-diphospho-5'-guanosine + 7,8-Didemethyl-8-hydroxy-5-deazariboflavin => Coenzyme F420-0. 7,8-Didemethyl-8-hydroxy-5-deazariboflavin + (2S)-Lactyl-2-diphospho-5'-guanosine <=> Coenzyme F420-0 + GMP (R09398, EC 2.7.8.28). Catalysed by LPPG:FO 2-phospho-L-lactate transferase: FY030_04075.
  (2R)-3-Sulfolactate => 3-Sulfopyruvate. (2R)-3-Sulfolactate + NAD+ <=> 3-Sulfopyruvate + NADH + H+ (R07136, EC 1.1.1.37). Catalysed by malate dehydrogenase: FY030_10785.
  D-Fructose 1,6-bisphosphate => D-Fructose 6-phosphate. D-Fructose 1,6-bisphosphate + H2O <=> D-Fructose 6-phosphate + Orthophosphate (R00762, EC 3.1.3.11). Catalysed by fructose-1,6-bisphosphatase II: glpX (FY030_11740).
  L-Serine => 5,10-Methylenetetrahydromethanopterin. L-Serine + 5,6,7,8-Tetrahydromethanopterin <=> 5,10-Methylenetetrahydromethanopterin + Glycine + H2O (R09099, EC 2.1.2.1). Catalysed by glycine hydroxymethyltransferase: FY030_02990.
  2-Phospho-D-glycerate <=> 3-Phospho-D-glycerate (R01518, EC 5.4.2.11). Catalysed by 2,3-bisphosphoglycerate-dependent phosphoglycerate mutase: FY030_13250.
  Phosphoenolpyruvate => Enolpyruvoyl-2-diphospho-5'-guanosine. Phosphoenolpyruvate + GTP <=> Enolpyruvoyl-2-diphospho-5'-guanosine + Diphosphate (R12646, EC 2.7.7.105). Catalysed by 2-phospho-L-lactate/phosphoenolpyruvate guanylyltransferase: cofC.
  Enolpyruvoyl-2-diphospho-5'-guanosine + 7,8-Didemethyl-8-hydroxy-5-deazariboflavin => Dehydro coenzyme F420-0. Enolpyruvoyl-2-diphospho-5'-guanosine + 7,8-Didemethyl-8-hydroxy-5-deazariboflavin <=> GMP + Dehydro coenzyme F420-0 (R12648, EC 2.7.8.28). Catalysed by LPPG:FO 2-phospho-L-lactate transferase: FY030_04075.
  Formate => CO2. Formate + NAD+ <=> H+ + CO2 + NADH (R00519, EC 1.17.1.9). Catalysed by formate dehydrogenase major subunit: FY030_15255; formate dehydrogenase iron-sulfur subunit: FY030_15250.

## Compounds on the reference map, across all species
CO2; Pyruvate; Acetyl-CoA; Acetate; Oxaloacetate; Glycine; Glyoxylate; Formate; L-Serine; Formaldehyde; Phosphoenolpyruvate; L-Tyrosine; D-Fructose 6-phosphate; Tetrahydrofolate; Glycerone phosphate; D-Glyceraldehyde 3-phosphate; Methanol; 5,10-Methylenetetrahydrofolate; (S)-Malate; Hydroxypyruvate; Glycerone; 3-Phospho-D-glycerate; D-Ribulose 5-phosphate; Methylamine; Acetyl phosphate; D-Xylulose 5-phosphate; CO; D-Glycerate; 2-Oxoadipate; D-Fructose 1,6-bisphosphate; Tyramine; Dimethylamine; Trimethylamine; Sulfoacetaldehyde; 2-Phospho-D-glycerate; Methanofuran; Coenzyme F420; Formylmethanofuran; O-Phospho-L-serine; S-Formylglutathione; N-Methyl-L-glutamate; Reduced coenzyme F420; Trimethylamine N-oxide; 5,6,7,8-Tetrahydromethanopterin; 5-Formyl-5,6,7,8-tetrahydromethanopterin; Methane; 3-Phosphonooxypyruvate; Coenzyme M; 2-(Methylthio)ethanesulfonate; 5,10-Methenyltetrahydromethanopterin; L-Malyl-CoA; 5,10-Methylenetetrahydromethanopterin; 5-Methyl-5,6,7,8-tetrahydromethanopterin; Coenzyme B; 5-Amino-6-(1-D-ribitylamino)uracil; Coenzyme M 7-mercaptoheptanoylthreonine-phosphate heterodisulfide; 3-Sulfopyruvate; D-arabino-Hex-3-ulose 6-phosphate; (2R)-O-Phospho-3-sulfolactate; (2R)-3-Sulfolactate; S-(Hydroxymethyl)glutathione; (R)-(Homo)2-citrate; 2-Oxopimelate; 2-Oxosuberate; 7-Oxoheptanoic acid; 7-Mercaptoheptanoic acid; 7-Mercaptoheptanoylthreonine; (-)-threo-Iso(homo)2-citrate; (R)-(Homo)3-citrate; (-)-threo-Iso(homo)3-citrate; 5-Methyl-H4SPT; Tetrahydrosarcinapterin; Coenzyme F420-3; Coenzyme F420-1; Coenzyme F420-0; 7,8-Didemethyl-8-hydroxy-5-deazariboflavin; (2S)-Lactyl-2-diphospho-5'-guanosine; (2S)-2-Phospholactate; cis-(Homo)2-aconitate; cis-(Homo)3-aconitate; gamma-Glutamyltyramine; (5-Formylfuran-3-yl)methyl phosphate; [5-(Aminomethyl)furan-3-yl]methyl phosphate; [5-(Aminomethyl)furan-3-yl]methyl diphosphate; (4-{4-[2-(gamma-L-Glutamylamino)ethyl]phenoxymethyl}furan-2-yl)methanamine; 5-Amino-5-(4-hydroxybenzyl)-6-(D-ribitylimino)-5,6-dihydrouracil; Dehydro coenzyme F420-0; Enolpyruvoyl-2-diphospho-5'-guanosine

The pathway described above: Methane metabolism - Ornithinimicrobium pratense
KEGG pathway serw00680
Class: Metabolism > Energy metabolism

Methane is metabolized principally by methanotrophs and methanogens in the global carbon cycle. Methanotrophs consume methane as the only source of carbon, while methanogens produce methane as a metabolic byproduct. Methylotrophs, which are microorganisms that can obtain energy for growth by oxidizing one-carbon compounds, such as methanol and methane, are situated between methanotrophs and methanogens. Methanogens can obtain energy for growth by converting a limited number of substrates to methane under anaerobic conditions. Three types of methanogenic pathways are known: CO2 to methane, methanol to methane, and acetate to methane. Methanogens use 2-mercaptoethanesulfonate (CoM; coenzyme M) as the terminal methyl carrier in methanogenesis and have four enzymes for CoM biosynthesis. Coenzyme B-Coenzyme M heterodisulfide reductase (Hdr), requiring for the final reaction steps of methanogenic pathway, is divided into two types: cytoplasmic HdrABC in most methanogens and membrane-bound HdrED in Methanosarcina species. In methanotrophs and methyltrophs methane is oxidized to form formaldehyde, which is at the diverging point for further oxidation to CO2 for energy source and assimilation for biosynthesis. There are three pathways that convert formaldehyde to C2 or C3 compounds: serine pathway, ribulose monophosphate pathway, and xylulose monophosphate pathway. The first two pathways are found in prokaryotes and the third is found in yeast. As a special case of methylotrophs, various amines can be used as carbon sources in trimethylamine metabolism.

## Modules complete in this genome
  Serine biosynthesis, glycerate-3P => serine (M00020)

## Related pathways
  Glycolysis / Gluconeogenesis; Pentose phosphate pathway; Glycine, serine and threonine metabolism; Lysine biosynthesis; Glyoxylate and dicarboxylate metabolism; Other carbon fixation pathways; Riboflavin metabolism; Folate biosynthesis; Nitrogen metabolism; Sulfur metabolism
